Organism: Sandaracinobacter neustonicus. Proteins placed by automatic annotation (unreviewed entries).

Member: glycerol-3-phosphate dehydrogenase [NAD(P)(+)] (EC 1.1.1.94); glycerol-3-phosphate dehydrogenase (NAD(+)) (EC 1.1.1.8). Genes: gpsA (FJQ54_14065, A0A501XEX1)
  sn-glycerol 3-phosphate + NAD(+) = dihydroxyacetone phosphate + NADH + H(+) [RHEA:11092]
  sn-glycerol 3-phosphate + NADP(+) = dihydroxyacetone phosphate + NADPH + H(+) [RHEA:11096]

Pathway: glycerophospholipid metabolism (membrane lipid metabolism) in Sandaracinobacter neustonicus.
